3'(2'),5'-bisphosphate nucleotidase 1 (Inositol monophosphatase 3, Impad1, UniProt Q80V26)

Organism: Mus musculus
EC: 3.1.3.25; 3.1.3.7

Function:
May play a role in the formation of skeletal elements derived through endochondral ossification, possibly by clearing adenosine 3',5'-bisphosphate produced by Golgi sulfotransferases during glycosaminoglycan sulfation.

Reactions catalysed:
Phosphoadenosine phosphosulfate + Water => Adenosine phosphosulfate + Phosphate